UDP-N-acetyl-alpha-D-glucosamine biosynthesis in Microbacterium mitrae

Class: Nucleotide-sugar biosynthesis. Proteins placed by automatic annotation (unreviewed entries).

Sub-pathway: UDP-N-acetyl-alpha-D-glucosamine from N-acetyl-alpha-D-glucosamine 1-phosphate
Step 1 of 1: UDP-N-acetylglucosamine diphosphorylase (EC 2.7.7.23); glucosamine-1-phosphate N-acetyltransferase (EC 2.3.1.157). Genes: glmU (FVP60_03440, A0A5C8HPK6)
  N-acetyl-alpha-D-glucosamine 1-phosphate + UTP + H(+) = UDP-N-acetyl-alpha-D-glucosamine + diphosphate [RHEA:13509]
  alpha-D-glucosamine 1-phosphate + acetyl-CoA = N-acetyl-alpha-D-glucosamine 1-phosphate + CoA + H(+) [RHEA:13725]
